UMP biosynthesis via de novo pathway in Bradyrhizobium niftali

Class: Pyrimidine metabolism. Proteins placed by automatic annotation (unreviewed entries).

Sub-pathway: (S)-dihydroorotate from bicarbonate
Step 1 of 3: carbamoyl-phosphate synthase (glutamine-hydrolyzing) (EC 6.3.5.5); glutaminase (EC 3.5.1.2). Genes: carA (E4K65_32410, A0A4Y9LKM8)
  hydrogencarbonate + L-glutamine + 2 ATP + H2O = carbamoyl phosphate + L-glutamate + 2 ADP + phosphate + 2 H(+) [RHEA:18633]
  L-glutamine + H2O = L-glutamate + NH4(+) [RHEA:15889]
Step 1 of 3: carbamoyl-phosphate synthase (glutamine-hydrolyzing) (EC 6.3.5.5); carbamoyl-phosphate synthase (ammonia) (EC 6.3.4.16). Genes: carB (E4K65_32440, A0A4Y9LJM7)
  hydrogencarbonate + L-glutamine + 2 ATP + H2O = carbamoyl phosphate + L-glutamate + 2 ADP + phosphate + 2 H(+) [RHEA:18633]
  hydrogencarbonate + NH4(+) + 2 ATP = carbamoyl phosphate + 2 ADP + phosphate + 2 H(+) [RHEA:18029]
Step 2 of 3: aspartate carbamoyltransferase (EC 2.1.3.2). Genes: pyrB (E4K65_30245, A0A4Y9LKF5)
  carbamoyl phosphate + L-aspartate = N-carbamoyl-L-aspartate + phosphate + H(+) [RHEA:20013]
Step 3 of 3: dihydroorotase (EC 3.5.2.3). Genes: pyrC (E4K65_30250, A0A4Y9LK88)
  (S)-dihydroorotate + H2O = N-carbamoyl-L-aspartate + H(+) [RHEA:24296]

Sub-pathway: orotate from (S)-dihydroorotate (quinone route)
Step 1 of 1: dihydroorotate dehydrogenase (quinone) (EC 1.3.5.2). Genes: pyrD (E4K65_23745, A0A4Y9LPX9)
  (S)-dihydroorotate + a quinone = orotate + a quinol [RHEA:30187]

Sub-pathway: UMP from orotate
Step 1 of 2: orotate phosphoribosyltransferase (EC 2.4.2.10). Genes: pyrE (E4K65_43295, A0A4Y9L569)
  orotidine 5'-phosphate + diphosphate = orotate + 5-phospho-alpha-D-ribose 1-diphosphate [RHEA:10380]
Step 2 of 2: orotidine-5'-phosphate decarboxylase (EC 4.1.1.23). Genes: pyrF (E4K65_39375, A0A4Y9LA14)
  orotidine 5'-phosphate + H(+) = UMP + CO2 [RHEA:11596]
